Lipoprotein biosynthesis (N-acyl transfer) in Oceaniradius stylonematis

Class: Protein modification. Proteins placed by automatic annotation (unreviewed entries).

Member: apolipoprotein N-acyltransferase (EC 2.3.1.269). Genes: lnt (DEM25_000720, A0A3A8AT17)
  N-terminal S-1,2-diacyl-sn-glyceryl-L-cysteinyl-[lipoprotein] + a glycerophospholipid = N-acyl-S-1,2-diacyl-sn-glyceryl-L-cysteinyl-[lipoprotein] + a 2-acyl-sn-glycero-3-phospholipid + H(+) [RHEA:48228]
